Fructose and mannose metabolism in Caldicellulosiruptor hydrothermalis (strain DSM 18901 / VKM B-2411 / 108)
Subsystem of Path2Models BMID000000140474, a genome-scale metabolic model of Caldicellulosiruptor hydrothermalis (strain DSM 18901 / VKM B-2411 / 108). It holds 23 reactions and 33 genes.
The model assigns no subsystems; reactions are grouped by the KEGG pathway of their KEGG reaction, so a group may be only a fragment of its pathway. Arrows are two-way because the pipeline did not curate directions.

- D-fructofuranose 1,6-bisphosphate(4-) <=> D-glyceraldehyde 3-phosphate + glycerone phosphate in the intracellular. D-fructose-1,6-bisphosphate D-glyceraldehyde-3-phosphate-lyase (glycerone-phosphate-forming) (EC 4.1.2.13), encoded by Calhy_0128 or Calhy_2035 or MetaCyc_GHA8_2088_MONOMER. KEGG R01068, R01070.
- glycerone phosphate <=> D-glyceraldehyde 3-phosphate in the intracellular. D-glyceraldehyde-3-phosphate aldose-ketose-isomerase (EC 5.3.1.1), encoded by Calhy_1330 or MetaCyc_GHA8_1374_MONOMER. KEGG R01015.
- D-glyceraldehyde + glycerone phosphate <=> D-fructofuranose 1-phosphate(2-) in the intracellular. D-Fructose 1-phosphate D-glyceraldehyde-3-phosphate-lyase (EC 4.1.2.13), encoded by Calhy_0128 or Calhy_2035 or MetaCyc_GHA8_2088_MONOMER. KEGG R02568.
- 2 H(+) + Protein histidine + D-fructofuranose 1-phosphate(2-) <=> beta-D-fructofuranose + Protein N(pi)-phospho-L-histidine in the intracellular. Protein-N(pai)-phosphohistidine:sugar N(pai)-phosphotransferase (EC 2.7.1.69), encoded by Calhy_2477. KEGG R03232.
- alpha-D-glucose <=> beta-D-fructofuranose in the intracellular. alpha-D-Glucose aldose-ketose-isomerase (EC 5.3.1.5), encoded by Calhy_2055. KEGG R00878.
- H(+) + ADP + beta-D-fructofuranose 6-phosphate(2-) <=> beta-D-fructofuranose + ATP in the intracellular. ATP:D-fructose 6-phosphotransferase (EC 2.7.1.1, 2.7.1.4), encoded by Calhy_0637 or Calhy_0682 or MetaCyc_GHA8_699_MONOMER. KEGG R00760, R00867.
- H(+) + ADP + D-fructofuranose 1-phosphate(2-) <=> beta-D-fructofuranose + ATP in the intracellular. ATP:D-fructose 1-phosphotransferase (EC 2.7.1.3), encoded by Calhy_2477. KEGG R00866.
- H(+) + D-fructofuranose 1,6-bisphosphate(4-) + ADP <=> ATP + D-fructofuranose 1-phosphate(2-) in the intracellular. ATP:D-fructose-1-phosphate 6-phosphotransferase (EC 2.7.1.56), encoded by Calhy_2479 or MetaCyc_GHA8_947_MONOMER or MetaCyc_GHA8_2541_MONOMER. KEGG R02071.
- (S)-lactaldehyde + glycerone phosphate <=> L-fuculose 1-phosphate(2-) in the intracellular. L-Fuculose-1-phosphate lactaldehyde-lyase (EC 4.1.2.17), encoded by Calhy_0264 or Calhy_1974 or MetaCyc_GHA8_271_MONOMER. KEGG R02262.
- H(+) + L-fuculose 1-phosphate(2-) + ADP <=> L-fuculose + ATP in the intracellular. ATP:L-fuculose 1-phosphotransferase (EC 2.7.1.51), encoded by MetaCyc_GHA8_129_MONOMER. KEGG R03241.
- L-fuculose <=> L-fucose in the intracellular. L-fucose aldose-ketose-isomerase (EC 5.3.1.25, 5.3.1.3), encoded by Calhy_0677 or MetaCyc_GHA8_694_MONOMER. KEGG R03163.
- (S)-lactaldehyde + glycerone phosphate <=> L-rhamnulose 1-phosphate(2-) in the intracellular. L-Rhamnulose-1-phosphate lactaldehyde-lyase (EC 4.1.2.19), no gene assigned. KEGG R02263.
- H(+) + L-rhamnulose 1-phosphate(2-) + ADP <=> L-rhamnulose + ATP in the intracellular. ATP:L-rhamnulose 1-phosphotransferase (EC 2.7.1.5), encoded by Calhy_1844 or MetaCyc_GHA8_2016_MONOMER. KEGG R03014.
- L-rhamnulose <=> L-rhamnopyranose in the intracellular. L-Rhamnose ketol-isomerase (EC 5.3.1.14), encoded by Calhy_1963 or MetaCyc_GHA8_2016_MONOMER. KEGG R02437.
- L-rhamnofuranose <=> L-rhamnopyranose in the intracellular. R02438, no gene assigned. KEGG R02438.
- H(+) + D-fructofuranose 1,6-bisphosphate(4-) + ADP <=> ATP + beta-D-fructofuranose 6-phosphate(2-) in the intracellular. ATP:D-fructose-6-phosphate 1-phosphotransferase (EC 2.7.1.11), encoded by Calhy_0923 or Calhy_1461 or MetaCyc_GHA8_947_MONOMER or MetaCyc_GHA8_1505_MONOMER. KEGG R00756, R04779.
- beta-D-fructofuranose 6-phosphate(2-) <=> D-mannopyranose 6-phosphate(2-) in the intracellular. D-mannose-6-phosphate aldose-ketose-isomerase (EC 5.3.1.8), encoded by Calhy_2037 or MetaCyc_GHA8_2090_MONOMER. KEGG R00772, R01819.
- alpha-D-mannose 1-phosphate(2-) <=> D-mannopyranose 6-phosphate(2-) in the intracellular. D-mannose 6-phosphate 1,6-phosphomutase (EC 5.4.2.8), encoded by Calhy_2368 or MetaCyc_GHA8_204_MONOMER. KEGG R01818.
- H(+) + NADH(2-) + beta-D-fructofuranose 6-phosphate(2-) <=> D-glucitol 6-phosphate + NAD(+) in the intracellular. D-sorbitol-6-phosphate:NAD 2-oxidoreductase (EC 1.1.1.140), encoded by Calhy_1971. KEGG R05607, R07133.
- H2O + D-fructofuranose 1,6-bisphosphate(4-) <=> beta-D-fructofuranose 6-phosphate(2-) + phosphate in the intracellular. D-Fructose-1,6-bisphosphate 1-phosphohydrolase (EC 3.1.3.11), encoded by Calhy_0923 or Calhy_1461. KEGG R00762, R04780.
- H(+) + D-fructofuranose 1,6-bisphosphate(4-) + phosphate <=> diphosphate(3-) + beta-D-fructofuranose 6-phosphate(2-) in the intracellular. diphosphate:D-fructose-6-phosphate 1-phosphotransferase (EC 2.7.1.90), encoded by Calhy_0923 or Calhy_1461 or MetaCyc_GHA8_1505_MONOMER. KEGG R00764, R02073.
- H(+) + GTP + alpha-D-mannose 1-phosphate(2-) <=> diphosphate(3-) + GDP-alpha-D-mannose in the intracellular. GTP:alpha-D-mannose-1-phosphate guanylyltransferase (EC 2.7.7.13), encoded by Calhy_1265 or Calhy_2368 or MetaCyc_GHA8_1308_MONOMER or MetaCyc_GHA8_2317_MONOMER. KEGG R00885.
- H(+) + GDP-alpha-D-mannose + phosphate <=> H(+) + GDP(2-) + alpha-D-mannose 1-phosphate(2-) in the intracellular. GDP:D-mannose-1-phosphate guanylyltransferase (EC 2.7.7.22), encoded by Calhy_1265 or Calhy_2368. KEGG R00883.

Genes: Calhy_0128, Calhy_2035, MetaCyc_GHA8_2088_MONOMER, Calhy_1330, MetaCyc_GHA8_1374_MONOMER, Calhy_0923, Calhy_1461, MetaCyc_GHA8_947_MONOMER, MetaCyc_GHA8_1505_MONOMER, Calhy_2477, Calhy_2055, Calhy_0637, Calhy_0682, MetaCyc_GHA8_699_MONOMER, Calhy_2037, MetaCyc_GHA8_2090_MONOMER, Calhy_2368, MetaCyc_GHA8_204_MONOMER, Calhy_1265, MetaCyc_GHA8_1308_MONOMER, MetaCyc_GHA8_2317_MONOMER, Calhy_1971, Calhy_2479, MetaCyc_GHA8_2541_MONOMER, Calhy_1963, MetaCyc_GHA8_2016_MONOMER, Calhy_1844, Calhy_0264, Calhy_1974, MetaCyc_GHA8_271_MONOMER, Calhy_0677, MetaCyc_GHA8_694_MONOMER, MetaCyc_GHA8_129_MONOMER